Protein biosynthesis > ribosome biogenesis > small ribosomal subunit (SSU) > SSU processome > pre-40S ribosomal subunit nuclear assembly > MPP10 module > assembly factor (Imp4)
Beta vulgaris subsp. vulgaris, MapMan bin assignment (MapMan store resource 534)

Identifier: 17.1.3.2.1.1.2
Parent bin: Protein biosynthesis > ribosome biogenesis > small ribosomal subunit (SSU) > SSU processome > pre-40S ribosomal subunit nuclear assembly > MPP10 module

Genes assigned to this bin (1):
- bv2_041090_mzen
